Pentose phosphate pathway in Catalinimonas niigatensis NBRC 109829

Genome GCF_030506285.1 (Bacteroidota); 7 of 8 orthologous groups present.

- Zwf, Glucose-6-phosphate dehydrogenase (COG0364; EC 1.1.1.49): PZB72_RS28435 (WP_302252894.1, 771 aa)
- Pgl, 6-phosphogluconolactonase (COG0363; EC 3.1.1.31): PZB72_RS00970 (WP_302257105.1, 256 aa), PZB72_RS20135 (WP_302250089.1, 637 aa), PZB72_RS27050 (WP_302252455.1, 309 aa), PZB72_RS28435 (WP_302252894.1, 771 aa)
- Gnd, 6-phosphogluconate dehydrogenase (COG0362; EC 1.1.1.44): PZB72_RS28430 (WP_302252892.1, 473 aa)
- Rpe, Ribulose-5-phosphate 3-epimerase (COG0036; EC 5.1.3.1): PZB72_RS07620 (WP_302255133.1, 335 aa), PZB72_RS23065 (WP_302251118.1, 224 aa)
- RpiB, Ribose 5-phosphate isomerase B (COG0698; EC 5.3.1.6): PZB72_RS14150 (WP_302256747.1, 145 aa), PZB72_RS28425 (WP_302252890.1, 149 aa)
- TktA, Transketolase (COG0021; EC 2.2.1.1): PZB72_RS01665 (WP_302253614.1, 666 aa), PZB72_RS21135 (WP_302250428.1, 695 aa)
- TalB, Transaldolase (COG0176; EC 2.2.1.2): PZB72_RS03895 (WP_302254087.1, 224 aa)
Not found in this genome: RpiA (COG0120)
